Protein biosynthesis > organelle machinery > mitochondrial ribosome > large ribosomal subunit proteome > component mtRPL24
Brassica napus, MapMan bin assignment (PLAZA 5.0)

Identifier: 17.7.1.1.23
Parent bin: Protein biosynthesis > organelle machinery > mitochondrial ribosome > large ribosomal subunit proteome

Genes assigned to this bin (4):
- A06p34500
- A09p06900
- C07p44050
- C09p07630
